Lysine metabolism in Aquimixticola soesokkakensis CECT 8620
Subsystem of EMBL GEMs Aquimixticola soesokkakensis CECT 8620, a genome-scale metabolic model of Aquimixticola soesokkakensis CECT 8620. It holds 6 reactions and 4 genes.
The model file names no subsystems; reactions are grouped by the subsystem or pathway that their identifiers have in BiGG, VMH, KEGG or MetaCyc, so a group may be only a fragment of its pathway.

- L-Lysine + O2 => CO2 + H+ + H2O + 5-Aminopentanamide in the cytosol. Lysine oxygenase (EC 1.13.12.2), no gene assigned.
- H2O + 5-Aminopentanamide => 5-Aminopentanoate + Ammonia in the cytosol. APENTAMAH (EC 3.5.1.30), no gene assigned.
- 2-Oxoglutarate + 5-Aminopentanoate <=> L-Glutamate + 5-Oxopentanoate in the cytosol. 5-aminopentanoate:2-oxoglutarate aminotransferase (EC 2.6.1.48), no gene assigned.
- H2O + Nicotinamide adenine dinucleotide + 5-Oxopentanoate => 2 H+ + Nicotinamide adenine dinucleotide - reduced + Glutarate in the cytosol. Glutarate-semialdehyde:NAD+ oxidoreductase (EC 1.2.1.20), encoded by WP_085837295.1 or WP_085837515.1 or WP_085838078.1.
- ATP + Coenzyme A + Glutarate => ADP + Phosphate + Glutaryl-CoA in the cytosol. Glutaryl-CoA synthetase (EC 6.2.1.6), encoded by WP_085837587.1.
- Flavin adenine dinucleotide oxidized + H+ + Glutaryl-CoA => Crotonoyl-CoA + CO2 + Flavin adenine dinucleotide reduced in the cytosol. Glutaryl-CoA dehydrogenase (citosol) (EC 1.3.99.7), no gene assigned.